Chlorella Ohadii GEM (fayazsoleymani/c_ohadii_GEM): adenine salvage
Organism: Chlorella ohadii
3 reactions and 3 genes.

- adenine + 5-phospho-alpha-D-ribose 1-diphosphate => AMP + diphosphate in the cytoplasm. adenine phosphoribosyltransferase (EC 2.4.2.7), encoded by KAI7840753.1. KEGG R00190.
- 5-phospho-alpha-D-ribose 1-diphosphate + hypoxanthine => diphosphate + IMP in the chloroplast. hypoxanthine phosphoribosyltransferase (EC 2.4.2.8), encoded by KAI7837914.1. KEGG R01132.
- adenine + H2O + H+ => ammonium + hypoxanthine in the cytoplasm. adenine deaminase (EC 3.5.4.2), encoded by KAI7841287.1. KEGG R01244.

Genes: KAI7840753.1, KAI7837914.1, KAI7841287.1